A KEGG organism pathway
Organism: Cyclobacterium xiamenense (Prokaryotes > Bacteria > Bacteroidota > Cyclobacterium)
Projected from a reference pathway through KEGG orthologs, so not all of it need apply to this organism.
Only part of this genome's gene assignments is listed here.

[Reactions]
- 2-Hydroxy-2,4-pentadienoate => 4-Hydroxy-2-oxopentanoate. 2-Hydroxy-2,4-pentadienoate + H2O <=> 4-Hydroxy-2-oxopentanoate (R02601, EC 4.2.1.80). Catalysed by 2-keto-4-pentenoate hydratase: ABWH99_05220.

The pathway described above: Xylene degradation - Cyclobacterium xiamenense
KEGG pathway cxi00622
Class: Metabolism > Xenobiotics biodegradation and metabolism
